# Protein processing in endoplasmic reticulum - Leptospira iowaensis
KEGG pathway liow04141
Organism: Leptospira iowaensis (Prokaryotes > Bacteria > Spirochaetota > Leptospira)
Genes are placed on KEGG's reference pathway by orthology. The organism may not use every step.
Only part of this genome's gene assignments is listed here.
Class: Genetic Information Processing > Folding, sorting and degradation

The endoplasmic reticulum (ER) is a subcellular organelle where proteins are folded with the help of lumenal chaperones. Newly synthesized peptides enter the ER via the sec61 pore and are glycosylated. Correctly folded proteins are packaged into transport vesicles that shuttle them to the Golgi complex. Misfolded proteins are retained within the ER lumen in complex with molecular chaperones. Proteins that are terminally misfolded bind to BiP and are directed toward degradation through the proteasome in a process called ER-associated degradation (ERAD). Accumulation of misfolded proteins in the ER causes ER stress and activates a signaling pathway called the unfolded protein response (UPR). In certain severe situations, however, the protective mechanisms activated by the UPR are not sufficient to restore normal ER function and cells die by apoptosis.

Genes
* htpG (AB3N60_17745): molecular chaperone HtpG [K04079]
* AB3N60_09175: Hsp20/alpha crystallin family protein [K13993]
